Pathway: Pentose and glucuronate interconversions - Pseudomonas sessilinigenes
KEGG pathway psep00040
Organism: Pseudomonas sessilinigenes (Prokaryotes > Bacteria > other Gammaproteobacteria > Pseudomonas)
The steps and any description are KEGG's general ones. This genome's genes are matched to them by orthology.
Class: Metabolism > Carbohydrate metabolism

[Reactions]
* UDP-glucose <=> UDP-glucuronate. UDP-glucose + H2O + 2 NAD+ <=> UDP-glucuronate + 2 NADH + 2 H+ (R00286, EC 1.1.1.22). Catalysed by UDPglucose 6-dehydrogenase: C4K39_5056, C4K39_5083.
* D-Glucose 1-phosphate => UDP-glucose. UTP + D-Glucose 1-phosphate <=> Diphosphate + UDP-glucose (R00289, EC 2.7.7.9). Catalysed by UTP--glucose-1-phosphate uridylyltransferase: C4K39_5371.
* 2,5-Dioxopentanoate => 2-Oxoglutarate. 2,5-Dioxopentanoate + NADP+ + H2O <=> 2-Oxoglutarate + NADPH + H+ (R00264, EC 1.2.1.26). Catalysed by 2,5-dioxopentanoate dehydrogenase: C4K39_5250.
* D-Ribulose 5-phosphate <=> D-Xylulose 5-phosphate (R01529, EC 5.1.3.1). Catalysed by ribulose-phosphate 3-epimerase: C4K39_4040.
* D-Ribulose 1-phosphate <=> Glycerone phosphate + Glycolaldehyde (R12696, EC 4.1.2.17). Catalysed by L-fuculose-phosphate aldolase: C4K39_1439.
